Pathway: Sulfur relay system - Aminobacter sp. MSH1
KEGG pathway amih04122
Organism: Aminobacter sp. MSH1 (Prokaryotes > Bacteria > Alphaproteobacteria > Aminobacter)
Projected from a reference pathway through KEGG orthologs, so not all of it need apply to this organism.
Class: Genetic Information Processing > Folding, sorting and degradation

[Interactions and regulation (reference wiring, genes placed by orthology)]
iscS activates cysA1/sseA.
iscS activates tusA.
iscS activates moeZ.

[Genes]
mnmA (CO731_02317): tRNA-specific 2-thiouridylase MnmA [K00566; EC 2.8.1.13]
cysA1 (CO731_02269): Putative thiosulfate sulfurtransferase [K01011; EC 2.8.1.1, 2.8.1.2]
sseA (CO731_03633): 3-mercaptopyruvate sulfurtransferase [K01011; EC 2.8.1.1, 2.8.1.2]
CO731_01635: sulfur carrier protein ThiS [K03154]
moaE (CO731_04182): Molybdopterin synthase catalytic subunit [K03635; EC 2.8.1.12]
moaC (CO731_03362): Molybdenum cofactor biosynthesis protein C [K03637; EC 4.6.1.17]
moaB (CO731_04608): Molybdenum cofactor biosynthesis protein B [K03638; EC 2.7.7.75]
moaA (CO731_03247): Cyclic pyranopterin monophosphate synthase [K03639; EC 4.1.99.22]
tusA (CO731_01691): tRNA 2-thiouridine synthesizing protein A [K04085; EC 2.8.1.-]
iscS (CO731_03883): Cysteine desulfurase [K04487; EC 2.8.1.7]
moeZ (CO731_00004): putative adenylyltransferase\/sulfurtransferase MoeZ [K21029; EC 2.7.7.80]
